Organism: Lotus japonicus
Source: MapMan bin assignment (PLAZA 5.0)

Iron (3):
Lj5g0005373, Lj6g0009571, Lj6g0012455

Manganese (1):
Lj1g0015160

Copper/zinc (5):
Lj1g0015881, Lj1g0026057, Lj2g0015148, Lj3g0015755, Lj1g0018234

Copper chaperone (1):
Lj4g0009345

MapMan bin: Redox homeostasis > enzymatic reactive oxygen scavenging > superoxide dismutase activities
Identifier: 10.2.1
Parent bin: Redox homeostasis > enzymatic reactive oxygen scavenging
Child terms with annotated genes: Redox homeostasis > enzymatic reactive oxygen scavenging > superoxide dismutase activities > iron superoxide dismutase (FSD) (3); Redox homeostasis > enzymatic reactive oxygen scavenging > superoxide dismutase activities > manganese superoxide dismutase (MSD) (1); Redox homeostasis > enzymatic reactive oxygen scavenging > superoxide dismutase activities > copper/zinc superoxide dismutase (CSD) (5); Redox homeostasis > enzymatic reactive oxygen scavenging > superoxide dismutase activities > copper chaperone (CCS) (1)
